Pentose and glucuronate interconversions in Bacteroides thetaiotaomicron 3731
Subsystem of AGORA2 Bacteroides thetaiotaomicron 3731, a genome-scale metabolic model of Bacteroides thetaiotaomicron 3731, version 2.01. It holds 12 reactions and 13 genes.

1. arabinose-5-phosphate isomerase, EC 5.3.1.13
   D-ribulose 5-phosphate(2-) ⇌ D-Arabinose 5-phosphate  (cytosol)
   Genes: Bacteroides_thetaiotaomicron_3731.RAST.CDS.5736

2. altronate hydrolase, EC 4.2.1.7
   D-Altronate → 2-Dehydro-3-deoxy-D-gluconate + H2O  (cytosol)
   Genes: Bacteroides_thetaiotaomicron_3731.RAST.CDS.742

3. 2-dehydro-3-deoxygluconokinase, EC 2.7.1.178, 2.7.1.45
   2-Dehydro-3-deoxy-D-gluconate + ATP → 2-Dehydro-3-deoxy-D-gluconate 6-phosphate + ADP + H+  (cytosol)
   Genes: Bacteroides_thetaiotaomicron_3731.RAST.CDS.744

4. L-arabinose isomerase, EC 5.3.1.4
   L-arabinose ⇌ L-Ribulose  (cytosol)
   Genes: Bacteroides_thetaiotaomicron_3731.RAST.CDS.5504

5. glucuronate isomerase (D-glucuronate), EC 5.3.1.12
   D-glucuronate ⇌ D-Fructuronate  (cytosol)
   Genes: Bacteroides_thetaiotaomicron_3731.RAST.CDS.4798

6. Mannonate oxidoreductase, EC 1.1.1.57
   D-Mannonate + NAD+ ⇌ D-Fructuronate + H+ + NADH  (cytosol)
   Genes: Bacteroides_thetaiotaomicron_3731.RAST.CDS.4469 or Bacteroides_thetaiotaomicron_3731.RAST.CDS.1865

7. glucuronate isomerase (D-galacturonate), EC 5.3.1.12
   D-Galacturonate ⇌ D-Tagaturonate  (cytosol)
   Genes: Bacteroides_thetaiotaomicron_3731.RAST.CDS.4798

8. tagaturonate reductase, EC 1.1.1.58
   D-Altronate + NAD+ ⇌ H+ + NADH + D-Tagaturonate  (cytosol)
   Genes: Bacteroides_thetaiotaomicron_3731.RAST.CDS.4796

9. D-mannonate hydrolyase, EC 4.2.1.8
   D-Mannonate → 2-Dehydro-3-deoxy-D-gluconate + H2O  (cytosol)
   Genes: Bacteroides_thetaiotaomicron_3731.RAST.CDS.1866 or Bacteroides_thetaiotaomicron_3731.RAST.CDS.4470

10. L-ribulose-phosphate 4-epimerase, EC 5.1.3.4
   L-Ribulose 5-phosphate ⇌ D-xylulose 5-phosphate(2-)  (cytosol)
   Genes: Bacteroides_thetaiotaomicron_3731.RAST.CDS.5506

11. Rhamnulokinase, EC 2.7.1.5
   ATP + L-xylulose ⇌ ADP + H+ + L-Xylulose 1-phosphate  (cytosol)
   Genes: Bacteroides_thetaiotaomicron_3731.RAST.CDS.2670

12. xylose isomerase, EC 5.3.1.5
   aldehydo-D-xylose ⇌ D-xylulose  (cytosol)
   Genes: Bacteroides_thetaiotaomicron_3731.RAST.CDS.4821